Organism: Streptomyces afghaniensis 772. Proteins placed by automatic annotation (unreviewed entries).

Sub-pathway: L-homocysteine from S-adenosyl-L-homocysteine
Step 1 of 1: adenosylhomocysteinase (EC 3.13.2.1). Genes: ahcY (STAFG_6760, S4MKT3), ahcY (STAFG_7189, S4NC97)
  S-adenosyl-L-homocysteine + H2O = L-homocysteine + adenosine [RHEA:21708]

Pathway: L-homocysteine biosynthesis (amino-acid biosynthesis) in Streptomyces afghaniensis 772.
